# Flagellar assembly - Polymorphum gilvum
KEGG pathway pgv02040
Organism: Polymorphum gilvum (Prokaryotes > Bacteria > Alphaproteobacteria > Polymorphum)
Derived from the reference map by orthology, which does not show that the pathway is active here.
Class: Cellular Processes > Cell motility

Genes
fliE (SL003B_3890): Flagellar hook-basal body complex protein FliE [K02408]
fliE (SL003B_1548): Flagellar hook-basal body protein FliE [K02408]
fliF (SL003B_1143): Flagellar M-ring protein [K02409]
fliF (SL003B_3881): Flagellar M-ring protein [K02409]
SL003B_3857: Flagellar motor switch protein FliG [K02410]
fliG (SL003B_1144): Flagellar motor switch protein FliG [K02410]
fliH (SL003B_1145): Flagellar assembly protein H [K02411]
fliI (SL003B_0955): H+-transporting two-sector ATPase FliI [K02412; EC 7.4.2.8]
fliI (SL003B_3849): H(+)-transporting ATP synthase, flagellum-specific protein [K02412; EC 7.4.2.8]
SL003B_0956: Flagellar export FliJ [K02413]
SL003B_3884: Flagellar basal body-associated protein FliL [K02415]
fliL (SL003B_1539): Flagellar basal body-associated protein FliL [K02415]
fliM (SL003B_3854): Flagellar motor switch protein FliM, putative [K02416]
fliM (SL003B_1540): Flagellar motor switch protein FliM [K02416]
SL003B_3856: Probable flagellar motor switch protein [K02417]
SL003B_1798: Putative surface presentation of antigens protein [K02417]
fliN (SL003B_1146): Flagellar motor switch phosphatase FliY [K02417]
SL003B_1545: Proline-rich extensin [K02418]
fliP (SL003B_3883): Flagellar transport protein FliP [K02419]
fliP (SL003B_1544): Flagellar transport protein FliP [K02419]
fliQ (SL003B_3869): Flagellar biosynthesis transmembrane protein [K02420]
fliQ (SL003B_1549): Flagellar biosynthesis protein Q [K02420]
fliR (SL003B_3864): Bacterial export protein, family 1 [K02421]
fliR (SL003B_1550): Flagellar biosynthetic protein fliR [K02421]
flhA (SL003B_1148): Flagellar biosynthesis protein FlhA [K02400]
flhA (SL003B_3865): Flagellar biosynthesis transmembrane protein [K02400]
flhB (SL003B_3858): Flagellar biosynthetic protein FlhB [K02401]
SL003B_1551: Flagellar biosynthesis protein B [K02401]
SL003B_3888: Flagellar basal body P-ring biosynthesis protein-like protein [K02386]
flgA (SL003B_1536): flagellar protein FlgA [K02386]
flgB (SL003B_3892): Flagellar basal-body rod protein B [K02387]
SL003B_1546: Flagellar basal-body rod protein B [K02387]
flgC (SL003B_3891): Flagellar basal-body rod protein FlgC [K02388]
flgC (SL003B_1547): Flagellar basal-body rod protein C [K02388]
SL003B_1141: Flagellar hook capping protein [K02389]
flgD (SL003B_3870): Flagellar hook capping protein [K02389]
flgD (SL003B_3960): Flagellar hook capping protein [K02389]
SL003B_0489: Flagellar hook-basal body protein [K02390]
flgE (SL003B_3875): Flagellar basal body FlaE [K02390]
flgE (SL003B_3959): FlgE protein [K02390]
SL003B_1520: Conserved domain protein [K02390]
SL003B_3851: Flagellar basal body rod protein [K02391]
flgF (SL003B_1538): Flagella basal body rod protein [K02391]
flgG (SL003B_3889): Flagellar basal-body rod protein FlgG [K02392]
SL003B_1537: Flagellar basal-body rod FlgG [K02392]
SL003B_3885: Flagellar L-ring protein H [K02393]
flgH (SL003B_1535): Flagellar L-ring protein FlgH [K02393]
flgI (SL003B_3887): Flagellar P-ring protein I [K02394]
flgI (SL003B_1532): Flagellar P-ring protein I [K02394]
SL003B_3862: Hypothetical conserved protein [K02395]
SL003B_1531: hypothetical protein [K02395]
flgK (SL003B_3874): Flagellar hook-associated protein K [K02396]
SL003B_3956: Flagellar hook-associated protein [K02396]
SL003B_1521: Flagellar hook-associated protein FlgK [K02396]
flgL (SL003B_3873): Flagellar hook-associated protein L [K02397]
flgL (SL003B_3955): Flagellin and hook associated protein [K02397]
SL003B_1522: hypothetical protein [K02397]
SL003B_0490: Flagellin-like protein [K02406]
SL003B_3965: Flagellin-like protein [K02406]
SL003B_3882: Flagellin-like protein [K02406]
SL003B_1526: Bacterial flagellin N-terminus domain protein [K02406]
SL003B_1527: Flagellin hook IN motif domain protein [K02406]
SL003B_1528: Bacterial flagellin N-terminus domain protein [K02406]
SL003B_1525: Bacterial flagellin N-terminus domain protein [K02406]
SL003B_3964: Flagellar hook-associated 2-like protein [K02407]
SL003B_3963: hypothetical protein [K02422]
SL003B_3853: Chemotaxis transmembrane protein [K02556]
SL003B_0842: MotA/TolQ/ExbB proton channel [K02556]
SL003B_0898: OmpA family protein [K02557]
SL003B_0841: OmpA family protein [K02557]
motB (SL003B_3879): Flagellar motor protein MotB [K02557]
SL003B_3878: Probable chemotaxis protein [K10564]
SL003B_3877: Flagellar hook-length control protein, putative [K10565]
SL003B_1266: RNA polymerase sigma factor [K03086]
SL003B_3933: RNA polymerase sigma-54 factor [K03092]
flbD (SL003B_1147): Response regulator containing CheY-like receiver, AAA-t ype ATPase, and DNA-binding domains [K10943]
